Biotin biosynthesis in Zobellella denitrificans F13-1

Genome GCF_002407485.1 (Gammaproteobacteria); 7 of 8 orthologous groups present.

- UbiE, Ubiquinone/menaquinone biosynthesis C-methylase UbiE/MenG (COG2226): AN401_RS06145 (WP_094038983.1, 242 aa), AN401_RS08470 (WP_096779078.1, 212 aa), AN401_RS12650 (WP_232513308.1, 264 aa), AN401_RS17885 (WP_094039092.1, 251 aa)
- CypX, Cytochrome P450 (COG2124; EC 1.14.14.46): AN401_RS00665 (WP_096778286.1, 383 aa)
- BioF, 7-keto-8-aminopelargonate synthetase (COG0156; EC 2.3.1.47): AN401_RS00805 (WP_094038780.1, 396 aa), AN401_RS12655 (WP_096779563.1, 380 aa)
- BioA, Adenosylmethionine-8-amino-7-oxononanoate aminotransferase (COG0161; EC 2.6.1.62): AN401_RS02335 (WP_096778435.1, 468 aa), AN401_RS07940 (WP_096779031.1, 447 aa), AN401_RS09540 (WP_096779186.1, 440 aa), AN401_RS11465 (WP_096779441.1, 458 aa), AN401_RS12665 (WP_096779565.1, 421 aa), AN401_RS17065 (WP_096779996.1, 453 aa)
- BioD, Dethiobiotin synthetase (COG0132; EC 6.3.3.3): AN401_RS12645 (WP_094038370.1, 227 aa)
- BioB, Biotin synthase (COG0502; EC 2.8.1.6): AN401_RS12660 (WP_096779564.1, 343 aa)
- BirA2, Biotin-protein ligase (COG0340; EC 6.3.4.15): AN401_RS01235 (WP_094040034.1, 326 aa)
Not found in this genome: BioW (COG1424)
